Organism: Blastococcus saxobsidens DD2. Proteins placed by automatic annotation (unreviewed entries).

Sub-pathway: sirohydrochlorin from precorrin-2
Step 1 of 1: precorrin-2 dehydrogenase (EC 1.3.1.76). Genes: BLASA_0532 (H6RPS2)
  precorrin-2 + NAD(+) = sirohydrochlorin + NADH + 2 H(+) [RHEA:15613]

Pathway: siroheme biosynthesis (porphyrin-containing compound metabolism) in Blastococcus saxobsidens DD2.
